# Cellular respiration > oxidative phosphorylation > ATP synthase complex > membrane MF0 subcomplex > subunit g

Organism: Vanilla planifolia
Source: MapMan bin assignment (PLAZA 5.0)

Genes assigned to this bin (3):
- HPP92_002400
- HPP92_008451
- HPP92_027499

Identifier: 2.4.6.1.5
Parent bin: Cellular respiration > oxidative phosphorylation > ATP synthase complex > membrane MF0 subcomplex
